Transport, Outer Membrane in Solimonas soli DSM 21787
Subsystem of EMBL GEMs Solimonas soli DSM 21787, a genome-scale metabolic model of Solimonas soli DSM 21787. It holds 22 reactions and 16 genes.
The model file names no subsystems; reactions are grouped by the subsystem or pathway that their identifiers have in BiGG, VMH, KEGG or MetaCyc, so a group may be only a fragment of its pathway.

1. Ketogluconate transport via diffusion  extracellular to periplasm (2DHGLCNtex)
   2-Dehydro-D-gluconate [extracellular space] <=> 2-Dehydro-D-gluconate [periplasm]

2. 3-methylbutanoic acid transport via diffusion (extracellular to periplasm) (3MBtex)
   3-Methylbutanoic acid [extracellular space] <=> 3-Methylbutanoic acid [periplasm]
   Genes: WP_051361763.1 or WP_084197181.1

3. 4-Hydroxybenzoate transport (extracellular) (4HBZtex)
   4-Hydroxybenzoate [extracellular space] <=> 4-Hydroxybenzoate [periplasm]
   Genes: WP_051361763.1 or WP_084197181.1

4. Arsenate transporter (extracellular to periplasm) (ASO4tex)
   Arsenate [extracellular space] <=> Arsenate [periplasm]
   Genes: WP_051361763.1 or WP_084197181.1

5. CHOLS LPAREN ex RPAREN (CHOLS_ex)
   Choline sulfate [extracellular space] <=> Choline sulfate [periplasm]
   Genes: WP_028080758.1

6. Cromate transport via diffusion (extracellular to periplasm) (CRO4tex)
   Chromate [extracellular space] <=> Chromate [periplasm]
   Genes: WP_051361763.1 or WP_084197181.1

7. Deoxyadenosine transport via diffusion (extracellular to periplasm) (DADNtex)
   Deoxyadenosine [extracellular space] <=> Deoxyadenosine [periplasm]

8. Deoxycytidine transport via diffusion (extracellular to periplasm) (DCYTtex)
   Deoxycytidine [extracellular space] <=> Deoxycytidine [periplasm]

9. Fe-enterobactin transport via ton system (extracellular) (FEENTERtonex)
   Fe-enterobactin [extracellular space] + H+ [periplasm] => H+ [cytosol] + Fe-enterobactin [periplasm]
   Genes: WP_028081502.1 and WP_043114716.1 and WP_084197328.1 and WP_084197513.1

10. Guanine transport via diffusion (extracellular to periplasm) (GUAtex)
   Guanine [extracellular space] <=> Guanine [periplasm]
   Genes: WP_051361763.1 or WP_084197181.1

11. 4-hydroxyphenylacetate transport via diffusion (extracellular to periplasm) (HPAtex)
   4-Hydroxyphenylacetate [extracellular space] <=> 4-Hydroxyphenylacetate [periplasm]
   Genes: WP_028080003.1

12. Inosine transport via diffusion (extracellular to periplasm) (INStex)
   Inosine [extracellular space] <=> Inosine [periplasm]

13. KDO(2)-lipid IV A transport via vector (periplasm to extracellular) (K2L4Atex)
   KDO(2)-lipid IV(A) [periplasm] => KDO(2)-lipid IV(A) [extracellular space]

14. Oxalate:Formate antiporter (extracellular to periplasm) (OXFOtex)
   Oxalate [extracellular space] <=> Oxalate [periplasm]
   Genes: WP_051361763.1 or WP_084197181.1

15. P Xylt1 (P_Xylt1)
   P-methyltoluene [extracellular space] <=> P-methyltoluene [periplasm]

16. Salmochelin S4 Fe III transport via ton system extracellular (SALCHS4FEtonex)
   H+ [periplasm] + Salmochelin-S4-Fe-III [extracellular space] => H+ [cytosol] + Salmochelin-S4-Fe-III [periplasm]
   Genes: WP_028081502.1 and WP_043114249.1 and WP_043114716.1 and WP_084196876.1

17. Toluene  outer membrane porin transport (TOLtex)
   Toluene [extracellular space] <=> Toluene [periplasm]
   Genes: WP_028080271.1 or WP_051361763.1 or WP_084197181.1

18. Uridine transport via diffusion (extracellular to periplasm) (URItex)
   Uridine [extracellular space] <=> Uridine [periplasm]

19. Novobiocin transport via diffusion (extracellular to periplasm) (NOVBCNtex)
   Novobiocin [extracellular space] <=> Novobiocin [periplasm]
   Genes: none (spontaneous)

20. Novobiocin transport via TolC system (NOVBCNtpp)
   H+ [periplasm] + Novobiocin [periplasm] => H+ [cytosol] + Novobiocin [extracellular space]
   Genes: (WP_028079805.1 and WP_028080114.1 and WP_051361990.1) or (WP_028079805.1 and WP_028081926.1 and WP_051361990.1) or (WP_028081926.1 and WP_051361990.1 and WP_084197164.1)

21. Rifampin transport via diffusion (extracellular to periplasm) (RFAMPtex)
   Rifampin [extracellular space] <=> Rifampin [periplasm]
   Genes: none (spontaneous)

22. Rifampin transport via TolC system (RFAMPtpp)
   H+ [periplasm] + Rifampin [periplasm] => H+ [cytosol] + Rifampin [extracellular space]
   Genes: (WP_028079805.1 and WP_028080114.1 and WP_051361990.1) or (WP_028079805.1 and WP_028081926.1 and WP_051361990.1) or (WP_028081926.1 and WP_051361990.1 and WP_084197164.1)

Genes: WP_051361763.1, WP_084197181.1, WP_028080758.1, WP_028081502.1, WP_043114716.1, WP_084197328.1, WP_084197513.1, WP_028080003.1, WP_028079805.1, WP_028080114.1, WP_051361990.1, WP_028081926.1, WP_084197164.1, WP_043114249.1, WP_084196876.1, WP_028080271.1